MapMan bin: Protein modification > cysteine disulfide formation
Species: Aegilops tauschii
Database: MapMan bin assignment (PLAZA 5.0)
Identifier: 18.12
Parent bin: Protein modification
Child terms with annotated genes: Protein modification > cysteine disulfide formation > endoplasmic reticulum (10); Protein modification > cysteine disulfide formation > chloroplast (3); Protein modification > cysteine disulfide formation > mitochondrion (1); Protein modification > cysteine disulfide formation > apoplast (1)

Protein modification > cysteine disulfide formation > endoplasmic reticulum (10):
AET1Gv20254100, AET2Gv20688500, AET2Gv21229100, AET4Gv20132200, AET4Gv20211900, AET4Gv20509000, AET5Gv20561400, AET6Gv20009100, AET6Gv20612100, AET7Gv20316700

Protein modification > cysteine disulfide formation > chloroplast (3):
- AET4Gv20564300
- AET4Gv20771900
- AET5Gv20569800

Protein modification > cysteine disulfide formation > mitochondrion (1):
AET2Gv20837800

Protein modification > cysteine disulfide formation > apoplast (1):
AET1Gv20907600
